Pathway: Lipopolysaccharide biosynthesis - Kolteria novifilia
KEGG pathway knv00540
Organism: Kolteria novifilia (Prokaryotes > Bacteria > Planctomycetota > Kolteria)
Projected from a reference pathway through KEGG orthologs, so not all of it need apply to this organism.
Only part of this genome's gene assignments is listed here.
Class: Metabolism > Glycan biosynthesis and metabolism

KDO2-lipid A biosynthesis, Raetz pathway, LpxL-LpxM type (module M00060, partly present):
(1) UDP-N-acetyl-alpha-D-glucosamine => UDP-3-O-(3-hydroxytetradecanoyl)-N-acetylglucosamine. (3R)-3-Hydroxytetradecanoyl-[acyl-carrier protein] + UDP-N-acetyl-alpha-D-glucosamine <=> Acyl-carrier protein + UDP-3-O-(3-hydroxytetradecanoyl)-N-acetylglucosamine (R04567, EC 2.3.1.129). Catalysed by UDP-N-acetylglucosamine acyltransferase: lpxA (Pan216_26240).
(2) UDP-3-O-(3-hydroxytetradecanoyl)-N-acetylglucosamine => UDP-3-O-(3-hydroxytetradecanoyl)-D-glucosamine. Reaction R04587.
(3) UDP-3-O-(3-hydroxytetradecanoyl)-D-glucosamine => UDP-2,3-bis(3-hydroxytetradecanoyl)glucosamine. UDP-3-O-(3-hydroxytetradecanoyl)-D-glucosamine + (3R)-3-Hydroxytetradecanoyl-[acyl-carrier protein] <=> UDP-2,3-bis(3-hydroxytetradecanoyl)glucosamine + Acyl-carrier protein (R04550, EC 2.3.1.191). Catalysed by UDP-3-O-[3-hydroxymyristoyl] glucosamine N-acyltransferase: lpxD_1 (Pan216_19510).
(4) UDP-2,3-bis(3-hydroxytetradecanoyl)glucosamine => Lipid X. Reaction R04549.
(5) UDP-2,3-bis(3-hydroxytetradecanoyl)glucosamine + Lipid X => Lipid A disaccharide. Reaction R04606.
(6) Lipid A disaccharide => 2,3,2'3'-Tetrakis(3-hydroxytetradecanoyl)-D-glucosaminyl-1,6-beta-D-glucosamine 1,4'-bisphosphate. ATP + Lipid A disaccharide <=> ADP + 2,3,2'3'-Tetrakis(3-hydroxytetradecanoyl)-D-glucosaminyl-1,6-beta-D-glucosamine 1,4'-bisphosphate (R04657, EC 2.7.1.130). Catalysed by tetraacyldisaccharide 4'-kinase: lpxK (Pan216_06550).
(7) 2,3,2'3'-Tetrakis(3-hydroxytetradecanoyl)-D-glucosaminyl-1,6-beta-D-glucosamine 1,4'-bisphosphate => 3-Deoxy-D-manno-octulosonyl-lipid IV(A). 2,3,2'3'-Tetrakis(3-hydroxytetradecanoyl)-D-glucosaminyl-1,6-beta-D-glucosamine 1,4'-bisphosphate + CMP-3-deoxy-D-manno-octulosonate <=> 3-Deoxy-D-manno-octulosonyl-lipid IV(A) + CMP (R04658, EC 2.4.99.12). Catalysed by 3-deoxy-D-manno-octulosonic-acid transferase: waaA (Pan216_31650).
(8) 3-Deoxy-D-manno-octulosonyl-lipid IV(A) => KDO2-lipid IVA. 3-Deoxy-D-manno-octulosonyl-lipid IV(A) + CMP-3-deoxy-D-manno-octulosonate <=> KDO2-lipid IVA + CMP (R05074, EC 2.4.99.13). Catalysed by 3-deoxy-D-manno-octulosonic-acid transferase: waaA.
(9) KDO2-lipid IVA => Lauroyl-KDO2-lipid IV(A). Dodecanoyl-[acyl-carrier protein] + KDO2-lipid IVA <=> Lauroyl-KDO2-lipid IV(A) + Acyl-carrier protein (R05146, EC 2.3.1.241). Catalysed by Kdo2-lipid IVA lauroyltransferase/acyltransferase: htrB (Pan216_34310).
(10) Lauroyl-KDO2-lipid IV(A) => KDO2-lipid A. Reaction R05075.

Further reactions:
* Octadecanoyl-[acyl-carrier protein] + H. pylori KDO2-lipid IVA <=> Stearoyl-KDO2-lipid IVA + Acyl-carrier protein (R12193, EC 2.3.1.-). Catalysed by Kdo2-lipid IVA lauroyltransferase/acyltransferase: htrB.
* 3-Deoxy-D-manno-octulosonyl-lipid IV(A) + CMP-3-deoxy-D-manno-octulosonate <=> Di[3-deoxy-D-manno-octulosonyl]-lipid IV(A) + CMP (R06285, EC 2.4.99.13). Catalysed by 3-deoxy-D-manno-octulosonic-acid transferase: waaA.

Other genes on the map:
* rfaF_1 (Pan216_06570): lipopolysaccharide heptosyltransferase II [K02843; EC 2.4.99.24]
* rfaF_2 (Pan216_26700): lipopolysaccharide heptosyltransferase II [K02843; EC 2.4.99.24]
* rfaG (Pan216_06590): UDP-glucose:(heptosyl)LPS alpha-1,3-glucosyltransferase [K02844; EC 2.4.1.-]
* rfaP_1 (Pan216_06580): lipopolysaccharide core heptose(I) kinase [K02848; EC 2.7.1.235]
